Ubiquinone biosynthesis in Sodiomyces alkalinus F11

Class: Cofactor biosynthesis. Proteins placed by automatic annotation (unreviewed entries).

Member: 2-methoxy-6-polyprenyl-1,4-benzoquinol methylase (EC 2.1.1.201). Genes: COQ5 (SODALDRAFT_345846, A0A3N2PPS5)
  a 2-methoxy-6-(all-trans-polyprenyl)benzene-1,4-diol + S-adenosyl-L-methionine = a 5-methoxy-2-methyl-3-(all-trans-polyprenyl)benzene-1,4-diol + S-adenosyl-L-homocysteine + H(+) [RHEA:28286]
Member: 3-demethylubiquinol 3-O-methyltransferase (EC 2.1.1.64); polyprenyldihydroxybenzoate methyltransferase (EC 2.1.1.114). Genes: COQ3 (SODALDRAFT_335670, A0A3N2PQ64)
  a 3-demethylubiquinol + S-adenosyl-L-methionine = a ubiquinol + S-adenosyl-L-homocysteine + H(+) [RHEA:44380]
  a 3-demethylubiquinone + S-adenosyl-L-methionine = a ubiquinone + S-adenosyl-L-homocysteine [RHEA:81215]
  a 3,4-dihydroxy-5-(all-trans-polyprenyl)benzoate + S-adenosyl-L-methionine = a 4-hydroxy-3-methoxy-5-(all-trans-polyprenyl)benzoate + S-adenosyl-L-homocysteine + H(+) [RHEA:44452]
Member: 4-hydroxybenzoate polyprenyltransferase (EC 2.5.1.39). Genes: SODALDRAFT_330021 (A0A3N2Q0M5)
  an all-trans-polyprenyl diphosphate + 4-hydroxybenzoate = a 4-hydroxy-3-(all-trans-polyprenyl)benzoate + diphosphate [RHEA:44504]
Member: 3-demethoxyubiquinol 3-hydroxylase (EC 1.14.99.60). Genes: COQ7 (SODALDRAFT_328864, A0A3N2PM59)
  a 5-methoxy-2-methyl-3-(all-trans-polyprenyl)benzene-1,4-diol + AH2 + O2 = a 3-demethylubiquinol + A + H2O [RHEA:50908]
Member: 4-hydroxy-3-methoxy-5-polyprenylbenzoate decarboxylase (EC 4.1.1.130). Genes: COQ4 (SODALDRAFT_297980, A0A3N2PTB6)
  a 4-hydroxy-3-methoxy-5-(all-trans-polyprenyl)benzoate + H(+) = a 2-methoxy-6-(all-trans-polyprenyl)phenol + CO2 [RHEA:81179]
Member: 2-methoxy-6-polyprenylphenol 4-hydroxylase (EC 1.14.15.46); 4-hydroxy-3-polyprenylbenzoate 5-hydroxylase (EC 1.14.15.45). Genes: COQ6 (SODALDRAFT_192657, A0A3N2PRX0)
  a 2-methoxy-6-(all-trans-polyprenyl)phenol + 2 reduced [2Fe-2S]-[ferredoxin] + O2 + 2 H(+) = a 2-methoxy-6-(all-trans-polyprenyl)benzene-1,4-diol + 2 oxidized [2Fe-2S]-[ferredoxin] + H2O [RHEA:81183]
  a 4-hydroxy-3-(all-trans-polyprenyl)benzoate + 2 reduced [2Fe-2S]-[ferredoxin] + O2 + 2 H(+) = a 3,4-dihydroxy-5-(all-trans-polyprenyl)benzoate + 2 oxidized [2Fe-2S]-[ferredoxin] + H2O [RHEA:81195]
Other members. Genes: SODALDRAFT_326857 (A0A3N2Q7G1)
